Pathway: Hippo signaling pathway - Hipposideros armiger (great roundleaf bat)
KEGG pathway hai04390
Organism: Hipposideros armiger (great roundleaf bat) (Eukaryotes > Animals > Mammals > Chiroptera)
Projected from a reference pathway through KEGG orthologs, so not all of it need apply to this organism.
Class: Environmental Information Processing > Signal transduction

Hippo signaling is an evolutionarily conserved signaling pathway that controls organ size from flies to humans. In humans and mice, the pathway consists of the MST1 and MST2 kinases, their cofactor Salvador and LATS1 and LATS2. In response to high cell densities, activated LATS1/2 phosphorylates the transcriptional coactivators YAP and TAZ, promoting its cytoplasmic localization, leading to cell apoptosis and restricting organ size overgrowth. When the Hippo pathway is inactivated at low cell density, YAP/TAZ translocates into the nucleus to bind to the transcription enhancer factor (TEAD/TEF) family of transcriptional factors to promote cell growth and proliferation. YAP/TAZ also interacts with other transcriptional factors or signaling molecules, by which Hippo pathway-mediated processes are interconnected with those of other key signaling cascades, such as those mediated by TGF-beta and Wnt growth factors.

Interactions and regulation (reference wiring, genes placed by orthology)
- Key: -> activation, -| inhibition, => induced expression, =| repressed expression, --- binding, -+- dissociation, ..> indirect effect, -/- lost interaction, ... state change.
- CRB1/CRB2 --- CRB1/CRB2
- CDH1 --- CDH1
- PARD3 --- PARD6B/PARD6G/PARD6A
- PARD6B/PARD6G/PARD6A --- PRKCZ/PRKCI
- PATJ --- PALS1
- PALS1 --- AMOT
- AMOT --- YAP1/WWTR1
- LIMD1/WTIP/AJUBA -| SAV1; LATS1/LATS2
- LATS1/LATS2 -| YAP1/WWTR1 (phosphorylation)
- the complex of LLGL2/LLGL1 + SCRIB + DLG1 group (DLG1, DLG2, DLG3, DLG4, DLG5) -| YAP1/WWTR1 (indirect effect)
- the complex of WWC1 + NF2 + FRMD1/FRMD6 -> STK3 (indirect effect)
- STK3 -> LATS1/LATS2; MOB1A/MOB1B (phosphorylation)
- FBXW11/BTRC -| YAP1/WWTR1
- CSNK1D/CSNK1E -| YAP1/WWTR1
- the complex of YAP1/WWTR1 + TP73 => BBC3
- the complex of YAP1/WWTR1 + TEAD1 group (TEAD1, TEAD2, TEAD3, TEAD4) => CCN2; GLI2
- TGFB1/TGFB2/TGFB3 -> TGFBR1/TGFBR2
- TGFBR1/TGFBR2 -> SMAD2/SMAD3 (phosphorylation)
- SMAD2/SMAD3 -> BMPR1A/BMPR1B/BMPR2; SMAD1 (phosphorylation)
- SMAD2/SMAD3 --- SMAD4
- BMPR1A/BMPR1B/BMPR2 -> SMAD1 (phosphorylation)
- SMAD1 --- SMAD4
- the complex of SMAD7 + YAP1 -| TGFBR1/TGFBR2; SMAD2/SMAD3
- RASSF6 -| STK3
- RASSF1 -> STK3
- PPP2CA group (PPP2CA, PPP2CB, PPP2R1A, PPP2R1B, PPP2R2C, PPP2R2D, PPP2R2A, 109392769 [PPP2R2]) -| STK3 (dephosphorylation)
- PPP2CA group -> YAP1/WWTR1 (dephosphorylation)
- the complex of PPP1CA/PPP1CB/PPP1CC + TP53BP2 -> YAP1/WWTR1 (dephosphorylation)
- YAP1/WWTR1 => AREG; BIRC5; AFP/109394833 [AFP]; ITGB2; FGF1
- the complex of SMAD4 + YAP1/WWTR1 + SMAD2/SMAD3 => SMAD7; SERPINE1; CCN2
- BMP2 group (BMP2, BMP4, BMP5, BMP6, BMP7, GDF5, GDF6, GDF7, AMH, 109390927 [BMP8]) -> BMPR1A/BMPR1B/BMPR2
- WNT1 group (WNT1, WNT2, WNT2B, WNT3A, WNT3, WNT4, WNT5B, WNT5A, WNT6, WNT7B, WNT7A, WNT8B, WNT8A, WNT9B, WNT9A, WNT10A, WNT10B, WNT11, WNT16) -> FZD7 group (FZD7, FZD1, FZD2, FZD3, FZD4, FZD5, FZD6, FZD9, FZD10)
- FZD7 group -> DVL3/DVL1/DVL2
- the complex of CSNK1D/CSNK1E + DVL3/DVL1/DVL2 -| GSK3B
- GSK3B -| the complex of CTNNB1 + APC2/APC + AXIN1/AXIN2 (phosphorylation)
- the complex of WWTR1 + YWHAB group (YWHAB, YWHAZ, YWHAQ, YWHAE, YWHAH, YWHAG) -| CSNK1D/CSNK1E
- CTNNB1 -> TCF7 group (TCF7, TCF7L1, TCF7L2, LEF1)
- the complex of SMAD1 + SMAD4 + YAP1 => ID1; ID2
- the complex of TCF7 group + TEAD1 group + YAP1 => AXIN1/AXIN2; NKD2/NKD1; MYC; CCND1/CCND2/CCND3; SOX2; SNAI2; BIRC3 group (BIRC3, BIRC5, 109375115 [BIRC2_3], 109376360 [BIRC2_3])
- ACTB/ACTG1 -> STK3 (indirect effect)
- CTNNA1/109373414 [CTNNA] -> YWHAB group
- YWHAB group --- YAP1/WWTR1

Genes
- WNT2 (109389334): protein Wnt-2 [K00182]
- WNT2B (109391554): protein Wnt-2b isoform X1 [K00182]
- WNT3A (109377253): protein Wnt-3a [K00312]
- WNT3 (109380253): proto-oncogene Wnt-3 isoform X1 [K00312]
- WNT4 (109396735): protein Wnt-4 [K00408]
- WNT5B (109388973): protein Wnt-5b [K00444]
- WNT5A (109389090): protein Wnt-5a isoform X1 [K00444]
- WNT6 (109380535): protein Wnt-6 isoform X1 [K00445]
- WNT7B (109387605): protein Wnt-7b isoform X1 [K00572]
- WNT7A (109390460): protein Wnt-7a isoform X1 [K00572]
- WNT8B (109379609): protein Wnt-8b [K00714]
- WNT8A (109392505): protein Wnt-8a isoform X1 [K00714]
- WNT9B (109380276): protein Wnt-9b [K01064]
- WNT9A (109392784): protein Wnt-9a isoform X1 [K01064]
- WNT10A (109380555): protein Wnt-10a [K01357]
- WNT10B (109393213): protein Wnt-10b [K01357]
- WNT11 (109386296): protein Wnt-11 [K01384]
- WNT16 (109371280): protein Wnt-16 [K01558]
- APC2 (109390647): adenomatous polyposis coli protein 2 isoform X1 [K02085]
- APC (109391522): adenomatous polyposis coli protein [K02085]
- CTNNB1 (109377341): catenin beta-1 [K02105]
- AXIN1 (109385980): axin-1 isoform X1 [K02157]
- FZD2 (109394953): frizzled-2 [K02235]
- FZD3 (109379491): frizzled-3 isoform X1 [K02329]
- DVL3 (109371312): segment polarity protein dishevelled homolog DVL-3 isoform X1 [K02353]
- DVL1 (109391189): segment polarity protein dishevelled homolog DVL-1 isoform X1 [K02353]
- DVL2 (109394615): segment polarity protein dishevelled homolog DVL-2 isoform X1 [K02353]
- FZD4 (109383276): frizzled-4 [K02354]
- FZD5 (109388314): frizzled-5 [K02375]
- FZD6 (109376300): frizzled-6 [K02376]
- FZD7 (109379180): frizzled-7 [K02432]
- FZD1 (109395312): frizzled-1 [K02432]
- TCF7 (109382635): transcription factor 7 isoform X1 [K02620]
- FZD9 (109384984): frizzled-9 [K02842]
- FZD10 (109396791): frizzled-10 [K02842]
- GSK3B (109388396): glycogen synthase kinase-3 beta isoform X1 [K03083; EC 2.7.11.26]
- WNT1 (109393219): proto-oncogene Wnt-1 [K03209]
- NKD2 (109371682): naked cuticle [K03213]
- NKD1 (109383306): naked cuticle [K03213]
- FBXW11 (109379398): F-box/WD repeat-containing protein 11 isoform X1 [K03362]
- BTRC (109379675): F-box/WD repeat-containing protein 1A isoform X1 [K03362]
- PPP2R1A (109377484): serine/threonine-protein phosphatase 2A 65 kDa regulatory subunit A alpha isoform [K03456]
- PPP2R1B (109388695): serine/threonine-protein phosphatase 2A 65 kDa regulatory subunit A beta isoform isoform X1 [K03456]
- SERPINE1 (109385046): plasminogen activator inhibitor 1 [K03982]
- PARD3 (109388150): partitioning defective 3 homolog [K04237]
- PPP2R2C (109374120): protein phosphatase 2, regulatory subunit B, gamma [K04354]
- PPP2R2D (109383556): serine/threonine-protein phosphatase 2A 55 kDa regulatory subunit B delta isoform isoform X1 [K04354]
- PPP2R2A (109391741): serine/threonine-protein phosphatase 2A 55 kDa regulatory subunit B alpha isoform [K04354]
- 109392769: serine/threonine-protein phosphatase 2A 55 kDa regulatory subunit B beta isoform-like [K04354]
- MYC (109383211): myc proto-oncogene protein [K04377]
- PPP2CA (109382627): serine/threonine-protein phosphatase 2A catalytic subunit alpha isoform isoform X1 [K04382; EC 3.1.3.16]
- PPP2CB (109382969): serine/threonine-protein phosphatase 2A catalytic subunit beta isoform [K04382; EC 3.1.3.16]
- AXIN2 (109380327): axin-2 isoform X1 [K04385]
- TGFBR2 (109394441): TGF-beta receptor type-2 [K04388; EC 2.7.11.30]
- STK3 (109382813): serine/threonine-protein kinase 3 isoform X1 [K04412]
- TCF7L1 (109371340): transcription factor 7-like 1 isoform X1 [K04490]
- TCF7L2 (109384898): transcription factor 7-like 2 isoform X1 [K04491]
- LEF1 (109379461): lymphoid enhancer-binding factor 1 isoform X1 [K04492]
- SMAD2 (109388212): mothers against decapentaplegic homolog 2 isoform X1 [K04500]
- SMAD4 (109373579): mothers against decapentaplegic homolog 4 [K04501]
- CCND1 (109389297): G1/S-specific cyclin-D1 isoform X1 [K04503]
- BMP4 (109384420): bone morphogenetic protein 4 [K04662]
- BMP5 (109376080): bone morphogenetic protein 5 [K04663]
- GDF5 (109389564): growth/differentiation factor 5 [K04664]
- AMH (109390616): muellerian-inhibiting factor [K04665]
- BMPR2 (109379244): bone morphogenetic protein receptor type-2 [K04671; EC 2.7.11.30]
- BMPR1A (109392203): bone morphogenetic protein receptor type-1A [K04673; EC 2.7.11.30]
- TGFBR1 (109386421): TGF-beta receptor type-1 [K04674; EC 2.7.11.30]
- SMAD1 (109393116): mothers against decapentaplegic homolog 1 [K04676]
- ID1 (109384459): DNA-binding protein inhibitor ID-1 [K04680]
- CDH1 (109389333): cadherin-1 [K05689]
- 109373414: catenin alpha [K05691]
- CTNNA1 (109393040): catenin alpha-1 [K05691]
- ACTB (109380220): actin, cytoplasmic 1 [K05692]
- ACTG1 (109393048): actin, cytoplasmic 2 [K05692]
- SNAI2 (109392678): zinc finger protein SNAI2 [K05706]
- PRKCI (109383478): protein kinase C iota type isoform X1 [K06069; EC 2.7.11.13]
- PALS1 (109382058): MAGUK p55 subfamily member 5 [K06091]
- PATJ (109389699): InaD-like protein [K06092]
- PARD6B (109381880): partitioning defective 6 homolog beta [K06093]
- PARD6G (109383174): partitioning defective 6 homolog gamma [K06093]
- PARD6A (109389779): partitioning defective 6 homolog alpha isoform X1 [K06093]
- LLGL2 (109383755): lethal(2) giant larvae protein homolog 2 isoform X1 [K06094]
- LLGL1 (109390342): lethal(2) giant larvae protein homolog 1 isoform X1 [K06094]
- PPP1CA (109384139): serine/threonine-protein phosphatase PP1-alpha catalytic subunit [K06269; EC 3.1.3.16]
- PPP1CB (109385685): serine/threonine-protein phosphatase PP1-beta catalytic subunit isoform X1 [K06269; EC 3.1.3.16]
- PPP1CC (109386108): serine/threonine-protein phosphatase PP1-gamma catalytic subunit isoform X1 [K06269; EC 3.1.3.16]
- ITGB2 (109372101): integrin beta-2 [K06464]
- YWHAE (109386914): 14-3-3 protein epsilon isoform X1 [K06630]
- MOB1A (109371191): MOB kinase activator 1 [K06685]
- MOB1B (109393721): MOB kinase activator 1 [K06685]
- CCN2 (109393834): connective tissue growth factor [K06827]
- BIRC5 (109383622): baculoviral IAP repeat-containing protein 5 [K08731]
- LATS1 (109380887): serine/threonine-protein kinase LATS1 [K08791; EC 2.7.11.1]
- LATS2 (109388031): serine/threonine-protein kinase LATS2 [K08791; EC 2.7.11.1]
- CSNK1D (109393043): casein kinase I isoform X1 [K08959; EC 2.7.11.1]
- CSNK1E (109394476): casein kinase I [K08960; EC 2.7.11.1]
- TEAD1 (109388273): transcriptional enhancer factor TEF-1 isoform X1 [K09448]
- TEAD2 (109391117): transcriptional enhancer factor TEF-4 isoform X1 [K09448]
- TEAD3 (109392404): transcriptional enhancer factor TEF-5 [K09448]
- TEAD4 (109392483): transcriptional enhancer factor TEF-3 isoform X1 [K09448]
- AREG (109371841): amphiregulin [K09782]
- RASSF1 (109375870): ras association domain-containing protein 1 isoform X1 [K09850]
- RASSF6 (109394814): Ras association domain-containing protein 6 [K09854]
- BBC3 (109372194): bcl-2-binding component 3 [K10132]
- TP73 (109391198): tumor protein p73 isoform X1 [K10148]
- CCND2 (109392488): G1/S-specific cyclin-D2 [K10151]
- CCND3 (109382891): G1/S-specific cyclin-D3 isoform X1 [K10152]
- DLG4 (109394613): disks large homolog 4 isoform X1 [K11828]
- DLG2 (109383269): LOW QUALITY PROTEIN: disks large homolog 2 [K12075]
- DLG1 (109387512): disks large protein 1 [K12076]
- TGFB1 (109376590): transforming growth factor beta-1 [K13375]
- TGFB2 (109381205): transforming growth factor beta-2 isoform X1 [K13376]
- TGFB3 (109381619): transforming growth factor beta-3 isoform X1 [K13377]
- BMPR1B (109385323): bone morphogenetic protein receptor type-1B isoform X1 [K13578; EC 2.7.11.30]
- 109375115: baculoviral IAP repeat-containing protein 2-like [K16060]
- BIRC3 (109375125): baculoviral IAP repeat-containing protein 3 isoform X1 [K16060]
- 109376360: LOW QUALITY PROTEIN: putative inhibitor of apoptosis [K16060]
- AFP (109394822): alpha-fetoprotein [K16144]
- 109394833: alpha-fetoprotein [K16144]
- SCRIB (109390860): protein scribble [K16175]
- YWHAB (109379983): 14-3-3 protein beta/alpha [K16197]
- YWHAZ (109382800): 14-3-3 protein zeta/delta [K16197]
- YWHAQ (109386669): 14-3-3 protein theta [K16197]
- YWHAH (109383089): 14-3-3 protein eta [K16198]
- YWHAG (109385039): 14-3-3 protein gamma [K16198]
- BMP6 (109395506): bone morphogenetic protein 6 [K16620]
- BMP7 (109380028): bone morphogenetic protein 7 [K16621]
- 109390927: bone morphogenetic protein 8 [K16622]
- CRB1 (109380435): protein crumbs [K16681]
- CRB2 (109391338): protein crumbs [K16681]
- LIMD1 (109377556): LIM domain-containing protein 1 isoform X1 [K16682]
- WTIP (109389149): Wilms tumor protein 1-interacting protein [K16682]
- AJUBA (109393675): LIM domain-containing protein ajuba isoform X1 [K16682]
- NF2 (109383071): merlin [K16684]
- WWC1 (109379369): protein KIBRA [K16685]
- SAV1 (109375232): scaffold protein salvador [K16686]
- YAP1 (109375123): transcriptional coactivator YAP1 [K16687]
- SOX2 (109371444): transcription factor SOX-2 [K16796]
- GLI2 (109395871): zinc finger protein GLI2 [K16798]
- AMOT (109396808): angiomotin [K16819]
- WWTR1 (109375359): WW domain-containing transcription regulator protein 1 [K16820]
- FRMD1 (109391703): FERM domain-containing protein 1 [K16821]
- FRMD6 (109384351): FERM domain-containing protein 6 [K16822]
- TP53BP2 (109381178): apoptosis-stimulating of p53 protein 2 [K16823]
- ID2 (109372307): DNA-binding protein inhibitor ID-2 [K17693]
- FGF1 (109393705): fibroblast growth factor 1 isoform X1 [K18496]
- PRKCZ (109391154): protein kinase C zeta type isoform X1 [K18952; EC 2.7.11.13]
- SMAD7 (109388225): mothers against decapentaplegic homolog 7 [K19631]
- GDF6 (109375038): growth/differentiation factor 6 [K20012]
- GDF7 (109392962): growth/differentiation factor 7 [K20013]
- DLG3 (109385608): disks large homolog 3 isoform X1 [K21098]
- BMP2 (109383815): bone morphogenetic protein 2 isoform X1 [K21283]
- SMAD3 (109385242): mothers against decapentaplegic homolog 3 [K23605]
- DLG5 (109390491): discs large protein 5 [K24050]
